MapMan bin: Protein modification > dephosphorylation > tyrosine protein phosphatase (PTP) superfamily > dual-specificity phosphatase families > PTEN lipid phosphatase
Species: Arabidopsis thaliana
Database: MapMan bin assignment (Mercator4 X4, Ensembl Plants 39)
Identifier: 18.10.2.2.1
Parent bin: Protein modification > dephosphorylation > tyrosine protein phosphatase (PTP) superfamily > dual-specificity phosphatase families

Genes assigned to this bin (1):
- PEN2
